Organism: Lacunisphaera limnophila IG16b, genome GCF_001746835.1 (Verrucomicrobiota); 3 of 24 orthologous groups of one pathway present.

- CysG, Uroporphyrinogen-III C-methyltransferase (COG0007; EC 2.1.1.107): Verru16B_RS06065 (WP_069961449.1, 261 aa)
- PduO, Cob(II)alamin adenosyltransferase (COG2096; EC 2.5.1.17): Verru16B_RS00750 (WP_069960497.1, 184 aa)
- SirB, Sirohydrochlorin ferrochelatase (COG2138; EC 4.99.1.3): Verru16B_RS06070 (WP_069961450.1, 267 aa)
Not found in this genome: CobF (COG2243), CobJ (COG1010), CobM (COG2875), CobK (COG2099), CobL (COG2241), CobL (COG2242), CobH (COG2082), CobB (COG1797), CobN (COG1429), CobT2 (COG4547), BtuR (COG2109), CobQ (COG1492), CbiB (COG1270), CobY (COG2266), CobU (COG2087), CobS (COG0368), CbiK (COG4822), CbiG (COG2073), CbiD (COG1903), CobT (COG2038), CbiZ (COG1865)

Pathway or system: Cobalamine/B12 biosynthesis.
